DNA damage response > homologous recombination repair (HR) > BRCA1-BARD1 DNA-damage response heterodimer > component BRCA1/BARD1
Coffea canephora, MapMan bin assignment (PLAZA 5.0)

Identifier: 14.3.1.1
Parent bin: DNA damage response > homologous recombination repair (HR) > BRCA1-BARD1 DNA-damage response heterodimer

Genes assigned to this bin (3):
- Cc01_g17980
- Cc05_g11650
- Cc09_g08610
